Organism: Streptomyces lonarensis. Proteins placed by automatic annotation (unreviewed entries).

Sub-pathway: L-seryl-tRNA(Sec) from L-serine and tRNA(Sec)
Step 1 of 1: serine--tRNA ligase (EC 6.1.1.11). Genes: serS (HCN56_03670, A0A7X6CY23), serS (HCN56_16600, A0A7X6D2W6)
  tRNA(Sec) + L-serine + ATP = L-seryl-tRNA(Sec) + AMP + diphosphate + H(+) [RHEA:42580]
  tRNA(Ser) + L-serine + ATP = L-seryl-tRNA(Ser) + AMP + diphosphate + H(+) [RHEA:12292]

Pathway: selenocysteinyl-tRNA(Sec) biosynthesis (aminoacyl-trna biosynthesis) in Streptomyces lonarensis.
